Oxidative phosphorylation - Comamonas resistens
KEGG pathway crj00190
Organism: Comamonas resistens (Prokaryotes > Bacteria > Betaproteobacteria > Comamonas)
Derived from the reference map by orthology, which does not show that the pathway is active here.
Class: Metabolism > Energy metabolism

## Reactions
* Succinate + Quinone => Fumarate + Hydroquinone. Quinone + Succinate <=> Hydroquinone + Fumarate (R02164, EC 1.3.5.1). Catalysed by succinate dehydrogenase flavoprotein subunit: sdhA (QMY55_16630); succinate dehydrogenase iron-sulfur subunit: QMY55_16635; succinate dehydrogenase cytochrome b subunit: sdhC (QMY55_16620); succinate dehydrogenase membrane anchor subunit: sdhD (QMY55_16625).
* Ubiquinone + NADH + H+ => Ubiquinol + NAD+. Ubiquinone + NADH + H+ + 4 H+ <=> Ubiquinol + NAD+ + 4 H+ (R11945, EC 7.1.1.2). Catalysed by NADH-quinone oxidoreductase subunit A: QMY55_05805; NADH-quinone oxidoreductase subunit B: QMY55_05810; NADH-quinone oxidoreductase subunit C: QMY55_05815; NADH-quinone oxidoreductase subunit D: QMY55_05820; NADH-quinone oxidoreductase subunit E: nuoE (QMY55_05825); NADH-quinone oxidoreductase subunit F: nuoF (QMY55_05830); NADH-quinone oxidoreductase subunit G: nuoG (QMY55_05835); NADH-quinone oxidoreductase subunit H: nuoH (QMY55_05840); NADH-quinone oxidoreductase subunit I: nuoI (QMY55_05845); NADH-quinone oxidoreductase subunit J: QMY55_05850; NADH-quinone oxidoreductase subunit K: nuoK (QMY55_05855); NADH-quinone oxidoreductase subunit L: nuoL (QMY55_05860); NADH-quinone oxidoreductase subunit M: QMY55_05865; NADH-quinone oxidoreductase subunit N: nuoN (QMY55_05870).

## Other genes on the map
* QMY55_16215: FAD-dependent oxidoreductase [K03885; EC 1.6.5.9]
* petA (QMY55_03895): ubiquinol-cytochrome c reductase iron-sulfur subunit [K00411; EC 7.1.1.8]
* QMY55_03900: cytochrome bc complex cytochrome b subunit [K00412]
* QMY55_03905: cytochrome c1 [K00413]
* cyoE (QMY55_12780): heme o synthase [K02257; EC 2.5.1.141]
* cyoE (QMY55_19565): heme o synthase [K02257; EC 2.5.1.141]
* cyoD (QMY55_13185): cytochrome o ubiquinol oxidase subunit IV [K02300]
* QMY55_19585: cytochrome c oxidase subunit 3 [K02276; EC 7.1.1.9]
* ctaD (QMY55_19605): cytochrome c oxidase subunit I [K02274; EC 7.1.1.9]
* coxB (QMY55_19610): cytochrome c oxidase subunit II [K02275; EC 7.1.1.9]
* QMY55_19595: cytochrome c oxidase assembly protein [K02258]
* QMY55_12775: COX15/CtaA family protein [K02259; EC 1.17.99.9]
* ccoN (QMY55_09895): cytochrome-c oxidase, cbb3-type subunit I [K00404; EC 7.1.1.9]
* QMY55_22685: cbb3-type cytochrome c oxidase subunit I [K00404; EC 7.1.1.9]
* ccoO (QMY55_09900): cytochrome-c oxidase, cbb3-type subunit II [K00405]
* QMY55_22690: cbb3-type cytochrome c oxidase subunit II [K00405]
* QMY55_09905: CcoQ/FixQ family Cbb3-type cytochrome c oxidase assembly chaperone [K00407]
* ccoP (QMY55_09910): cytochrome-c oxidase, cbb3-type subunit III [K00406]
* cyoC (QMY55_13180): cytochrome o ubiquinol oxidase subunit III [K02299]
* cyoB (QMY55_13175): cytochrome o ubiquinol oxidase subunit I [K02298; EC 7.1.1.3]
* cyoA (QMY55_13170): ubiquinol oxidase subunit II [K02297; EC 7.1.1.3]
* QMY55_16825: cytochrome ubiquinol oxidase subunit I [K00425; EC 7.1.1.7]
* cydB (QMY55_16820): cytochrome d ubiquinol oxidase subunit II [K00426; EC 7.1.1.7]
* cydX (QMY55_16815): cytochrome bd-I oxidase subunit CydX [K00424; EC 7.1.1.7]
* QMY55_06320: cytochrome c family protein [K08738]
* QMY55_09815: c-type cytochrome [K08738]
* QMY55_19905: c-type cytochrome [K08738]
* atpA (QMY55_01560): F0F1 ATP synthase subunit alpha [K02111; EC 7.1.2.2, 7.2.2.1]
* atpD (QMY55_01570): F0F1 ATP synthase subunit beta [K02112; EC 7.1.2.2, 7.2.2.1]
* atpG (QMY55_01565): F0F1 ATP synthase subunit gamma [K02115]
* QMY55_01555: F0F1 ATP synthase subunit delta [K02113]
* QMY55_01575: F0F1 ATP synthase subunit epsilon [K02114]
* atpB (QMY55_01540): F0F1 ATP synthase subunit A [K02108]
* QMY55_01550: F0F1 ATP synthase subunit B [K02109]
* atpE (QMY55_01545): F0F1 ATP synthase subunit C [K02110]
* ppa (QMY55_15455): inorganic diphosphatase [K01507; EC 3.6.1.1]
* ppk1 (QMY55_15650): polyphosphate kinase 1 [K00937; EC 2.7.4.1]

## Modules complete in this genome
* Cytochrome c oxidase, cbb3-type (M00156)
* Cytochrome bd ubiquinol oxidase (M00153)
* NADH:quinone oxidoreductase, prokaryotes (M00144)
* Succinate dehydrogenase, prokaryotes (M00149)
* Cytochrome bc1 complex respiratory unit (M00151)
* Cytochrome c oxidase, prokaryotes (M00155)
* Cytochrome o ubiquinol oxidase (M00417)
* F-type ATPase, prokaryotes and chloroplasts (M00157)
